Gut microbiome atlas model msp_0631: Porphyrin and chlorophyll metabolism
Organism: unclassified Clostridiales 5 (metagenomic species pangenome msp_0631)
31 reactions.
The model file names no subsystems; reactions are grouped by the subsystem or pathway that their identifiers have in BiGG, VMH, KEGG or MetaCyc, so a group may be only a fragment of its pathway.

- 2 5-Aminolevulinate → 2 H2O + H+ + Porphobilinogen in the cytosol. 5-Aminolevulinate hydro-lyase(adding 5-aminolevulinate and (EC 4.2.1.24), no gene assigned.
- H2O + 4 Porphobilinogen → 4 NH3 + Hydroxymethylbilane in the cytosol. Porphobilinogen ammonia-lyase (polymerizing) (EC 2.5.1.61, 4.3.1.8), no gene assigned.
- Hydroxymethylbilane ⇌ H2O + UroporphyrinogenIII in the cytosol. Hydroxymethylbilane hydro-lyase(cyclizing) (EC 4.2.1.75), no gene assigned.
- 2 S-Adenosyl-L-methionine + UroporphyrinogenIII ⇌ 2 S-Adenosyl-homocysteine + 2 H+ + Precorrin 2 in the cytosol. S-Adenosyl-L-methionine:uroporphyrin-III C-methyltransferase (EC 2.1.1.107), no gene assigned.
- S-Adenosyl-L-methionine + H+ + Precorrin 2 ⇌ S-Adenosyl-homocysteine + Precorrin 3A in the cytosol. S-Adenosyl-L-methionine:precorrin-4 C20-methyltransferase (EC 2.1.1.130), no gene assigned.
- S-Adenosyl-homocysteine + H+ + Cobalt-precorrin 6 → S-Adenosyl-L-methionine + Cobalt-precorrin 5B in the cytosol. rxn07587 (EC 2.1.1.195), no gene assigned.
- 2 S-Adenosyl-L-methionine + CoproporphyrinogenIII ⇌ 2 CO2 + 2 L-Methionine + ProtoporphyrinogenIX + 2 5'-Deoxyadenosine in the cytosol. coproporphyrinogen-III:S-adenosyl-L-methionine (EC 1.3.99.22), no gene assigned.
- S-Adenosyl-L-methionine + Cobalt-precorrin 2 ⇌ S-Adenosyl-homocysteine + Cobalt-factor III in the cytosol. S-adenosyl-L-methionine:cobalt-factor-II C20-methyltransferase (EC 2.1.1.151), no gene assigned.
- 4 H+ + UroporphyrinogenIII ⇌ 4 CO2 + CoproporphyrinogenIII in the cytosol. Uroporphyrinogen-III carboxy-lyase (EC 4.1.1.37), no gene assigned.
- Protoporphyrin + Fe2+ → Heme + 2 H+ in the cytosol. Protoporphyrin ferro-lyase (EC 4.99.1.1), no gene assigned.
- 5-Aminolevulinate ⇌ L-Glutamate1-semialdehyde in the cytosol. (S)-4-Amino-5-oxopentanoate 4,5-aminomutase (EC 5.4.3.8), no gene assigned.
- NADPH + H+ + L-Glutamyl-tRNA-Glu ⇌ NADP + L-Glutamate1-semialdehyde + tRNA-Glu in the cytosol. L-glutamate-semialdehyde: NADP+ (EC 1.2.1.70), no gene assigned.
- ATP + L-Glutamate + H+ + tRNA-Glu → PPi + AMP + L-Glutamyl-tRNA-Glu in the cytosol. L-Glutamate:tRNA(Glu) ligase (AMP-forming) (EC 6.1.1.17, 6.1.1.24), no gene assigned.
- Nicotinate ribonucleotide + Dimethylbenzimidazole ⇌ H+ + Niacin + alpha-Ribazole 5'-phosphate in the cytosol. Nicotinate-nucleotide:dimethylbenzimidazole (EC 2.4.2.21), no gene assigned.
- H2O + alpha-Ribazole 5'-phosphate → Phosphate + H+ + alpha-Ribazole in the cytosol. alpha-ribazole 5-phosphate phosphatase (EC 3.1.3.73), no gene assigned.
- alpha-Ribazole + Adenosylcobinamide-GDP ⇌ GMP + Calomide in the cytosol. Adenosylcobalamin 5'-phosphate synthase (EC 2.7.8.26), no gene assigned.
- ATP + Cbl ⇌ Calomide + Triphosphate in the cytosol. cob(I)alamin adenosyltransferase (EC 2.5.1.17), no gene assigned.
- Triphosphate + Adenosyl cobyrinate diamide → ATP + Cob(I)yrinate diamide in the cytosol. ATP:cob(I)yrinic acid-a,c-diamide Cobeta-adenosyltransferase (EC 2.5.1.17), no gene assigned.
- Triphosphate + Adenosyl cobinamide → ATP + Cobinamide in the cytosol. ATP:cobinamide Cobeta-adenosyltransferase (EC 2.5.1.17), no gene assigned.
- 4 H+ + UroporphyrinogenI ⇌ 4 CO2 + CoproporphyrinogenI in the cytosol. Uroporphyrinogen I carboxy-lyase (EC 4.1.1.37), no gene assigned.
- H+ + Precorrin 8 ⇌ Hydrogenobyrinate in the cytosol. Precorrin 8X 11,12-methylmutase (EC 5.4.1.2), no gene assigned.
- 2 H2O + 2 ATP + 2 L-Glutamine + Hydrogenobyrinate ⇌ 2 ADP + 2 Phosphate + 2 L-Glutamate + 2 H+ + Hydrogenobyrinate diamide in the cytosol. rxn06887 (EC 6.3.5.9), no gene assigned.
- 4 H2O + 4 ATP + 4 L-Glutamine + Adenosyl cobyrinate diamide ⇌ 4 ADP + 4 Phosphate + 4 L-Glutamate + 4 H+ + Adenosylcobyric acid in the cytosol. adenosylcobyric acid synthase (glutamine-hydrolysing) (EC 6.3.5.10), no gene assigned.
- 2 H2O + 2 ATP + 2 L-Glutamine + Cobyrinate ⇌ 2 ADP + 2 Phosphate + 2 L-Glutamate + 2 H+ + Cob(II)yrinate diamide in the cytosol. rxn06979 (EC 6.3.1.-), no gene assigned.
- ADP + H+ + Adenosyl cobinamide phosphate → ATP + Adenosyl cobinamide in the cytosol. Adenosyl cobinamide kinase (EC 2.7.1.156), no gene assigned.
- H2O + Adenosyl cobinamide → 1-Aminopropan-2-ol + Adenosylcobyric acid in the cytosol. adenosylcobinamide amidohydrolase (EC 3.5.1.90), no gene assigned.
- GTP + H+ + Adenosyl cobinamide phosphate ⇌ PPi + Adenosylcobinamide-GDP in the cytosol. Adenosyl cobinamide phosphate guanyltransferase (EC 2.7.7.62), no gene assigned.
- Cobalt-precorrin 2 → 2 H+ + Co2+ + Sirohydrochlorin in the cytosol. sirohydrochlorin cobalt-lyase (EC 4.99.1.3), no gene assigned.
- Cobalt-precorrin 8 ⇌ Cobyrinate in the cytosol. precorrin-8X methylmutase (EC 5.4.1.2), no gene assigned.
- H+ + L-Threonine phosphate → CO2 + (R)-1-Aminopropan-2-yl phosphate in the cytosol. L-threonine-O-3-phosphate carboxy-lyase (EC 4.1.1.81), no gene assigned.
- GDP + H+ + Adenosyl cobinamide phosphate → GTP + Adenosyl cobinamide in the cytosol. rxn04413 (EC 2.7.1.156), no gene assigned.